Pathway: ABC transporters - Paraclostridium sordellii
KEGG pathway psor02010
Organism: Paraclostridium sordellii (Prokaryotes > Bacteria > Clostridia > Paraclostridium)
Projected from a reference pathway through KEGG orthologs, so not all of it need apply to this organism.
Only part of this genome's gene assignments is listed here.
Class: Environmental Information Processing > Membrane transport

## Interactions and regulation (reference wiring, genes placed by orthology)
- Key: -> activation, -| inhibition, => induced expression, =| repressed expression, --- binding, -+- dissociation, ..> indirect effect, -/- lost interaction, ... state change.
- Orthophosphate is linked to the complex of RSJ16_01910 [pstB] + RSJ16_01905 [pstA] + RSJ16_01895 [pstS] (relation type not given)
- Sodium cation is linked to RSJ16_08105 [natA] (relation type not given)
- Spermidine/Putrescine is linked to the complex of RSJ16_02750 [potA]/RSJ16_07910 [potA] + RSJ16_02755 [potB] (relation type not given)
- Molybdate is linked to RSJ16_13315 [modC] (relation type not given)
- L-Arginine/L-Lysine/L-Histidine is linked to RSJ16_01165 [artR] (relation type not given)
- Betaine/Choline/L-Proline is linked to RSJ16_03440 [opuA] (relation type not given)
- Oligopeptide is linked to the complex of RSJ16_01600 [oppF] + RSJ16_01605 [oppD] + RSJ16_01610 [oppC] + RSJ16_01615 [oppB] + RSJ16_01625 [oppA] group (RSJ16_01625 [oppA], RSJ16_01630 [oppA], RSJ16_05020 [oppA], RSJ16_05045 [oppA], RSJ16_08330 [oppA], RSJ16_10380 [oppA], RSJ16_11990 [oppA]) (relation type not given)
- Nickel(2+) is linked to the complex of RSJ16_08920 [nikE] + RSJ16_08915 [nikD] + nikC (relation type not given)
- Adenosine/Inosine/Uridine is linked to RSJ16_15910 [nupA] (relation type not given)
- Zinc cation is linked to RSJ16_02240 [znuC] (relation type not given)
- AI-2/D-Ribose/D-Xylose is linked to the complex of RSJ16_09055 [rbsA]/RSJ16_10240 [rbsA] + RSJ16_10235 [rbsC] (relation type not given)
- Biotin is linked to RSJ16_02655 [ecfT] (relation type not given)

## Genes
- RSJ16_13315: hypothetical protein [K02017; EC 7.3.2.5]
- RSJ16_01910: phosphate ABC transporter ATP-binding protein [K02036; EC 7.3.2.1]
- RSJ16_01905: phosphate ABC transporter, permease protein PstA [K02038]
- RSJ16_01895: phosphate ABC transporter substrate-binding protein [K02040]
- RSJ16_03440: glycine/betaine ABC transporter ATP-binding protein [K05847; EC 7.6.2.9]
- RSJ16_08640: D-ribose pyranase [K06726; EC 5.4.99.62]
- RSJ16_10245: D-ribose pyranase [K06726; EC 5.4.99.62]
- RSJ16_08105: sodium ABC transporter ATP-binding protein [K09697; EC 7.2.2.4]
- RSJ16_02240: ABC transporter [K09817; EC 7.2.2.20]
- RSJ16_10235: ribose ABC transporter permease [K10440]
- RSJ16_09055: hypothetical protein [K10441; EC 7.5.2.7]
- RSJ16_10240: ribose ABC transporter ATP-binding protein RbsA [K10441; EC 7.5.2.7]
- RSJ16_01600: ABC transporter ATP-binding protein [K10823]
- RSJ16_08920: nickel import ATP-binding protein NikE [K10824; EC 7.2.2.11]
- RSJ16_02755: ABC transporter permease [K11071]
- RSJ16_02750: spermidine/putrescine ABC transporter ATP-binding protein [K11072; EC 7.6.2.11]
- RSJ16_07910: ABC transporter ATP-binding protein [K11072; EC 7.6.2.11]
- RSJ16_01625: hypothetical protein [K15580]
- RSJ16_01630: hypothetical protein [K15580]
- RSJ16_05020: hypothetical protein [K15580]
- RSJ16_05045: hypothetical protein [K15580]
- RSJ16_08330: hypothetical protein [K15580]
- RSJ16_10380: hypothetical protein [K15580]
- RSJ16_11990: hypothetical protein [K15580]
- RSJ16_01615: peptide ABC transporter permease [K15581]
- RSJ16_01610: peptide ABC transporter permease [K15582]
- RSJ16_01605: peptide ABC transporter ATP-binding protein [K15583]
- nikC (RSJ16_08910): nickel transport system permease protein [K15586]
- RSJ16_08915: hypothetical protein [K15587; EC 7.2.2.11]
- RSJ16_02655: hypothetical protein [K16785]
- RSJ16_03510: ABC transporter [K18231]
- RSJ16_12905: multidrug ABC transporter ATP-binding protein [K18887]
- RSJ16_12900: ABC transporter [K18888]
- RSJ16_09120: lantibiotic ABC transporter ATP-binding protein [K20490]
- RSJ16_09125: hypothetical protein [K20491]
- RSJ16_09130: hypothetical protein [K20492]
- RSJ16_01165: peptide ABC transporter ATP-binding protein [K23060; EC 7.4.2.1]
- RSJ16_15910: heme ABC transporter ATP-binding protein [K23537]
